Vitamin B6 metabolism - Xanthobacter versatilis
KEGG pathway xau00750
Organism: Xanthobacter versatilis (Prokaryotes > Bacteria > Alphaproteobacteria > Xanthobacter)
Projected from a reference pathway through KEGG orthologs, so not all of it need apply to this organism.
Class: Metabolism > Metabolism of cofactors and vitamins

Pyridoxal phosphate biosynthesis, erythrose-4P => pyridoxal-P (module M00124, partly present)
(1) D-Erythrose 4-phosphate <=> 4-Phospho-D-erythronate. Reaction R01825. No gene is listed for this step.
(2) 4-Phospho-D-erythronate <=> 2-Oxo-3-hydroxy-4-phosphobutanoate. Reaction R04210. No gene is listed for this step.
(3) 2-Oxo-3-hydroxy-4-phosphobutanoate <=> O-Phospho-4-hydroxy-L-threonine. O-Phospho-4-hydroxy-L-threonine + 2-Oxoglutarate <=> 2-Oxo-3-hydroxy-4-phosphobutanoate + L-Glutamate (R05085, EC 2.6.1.52). Catalysed by phosphoserine aminotransferase: Xaut_1203.
(4) O-Phospho-4-hydroxy-L-threonine => 2-Amino-3-oxo-4-phosphonooxybutyrate. O-Phospho-4-hydroxy-L-threonine + NAD+ <=> 2-Amino-3-oxo-4-phosphonooxybutyrate + NADH + H+ (R05681, EC 1.1.1.262). Catalysed by 4-hydroxythreonine-4-phosphate dehydrogenase: Xaut_2834.
(5) 2-Amino-3-oxo-4-phosphonooxybutyrate => 3-Amino-2-oxopropyl phosphate. 2-Amino-3-oxo-4-phosphonooxybutyrate <=> 3-Amino-2-oxopropyl phosphate + CO2 (R07406, EC 1.1.1.262). Catalysed by 4-hydroxythreonine-4-phosphate dehydrogenase: Xaut_2834.
(6) 3-Amino-2-oxopropyl phosphate => Pyridoxine phosphate. 3-Amino-2-oxopropyl phosphate + 1-Deoxy-D-xylulose 5-phosphate <=> Pyridoxine phosphate + Orthophosphate + 2 H2O (R05838, EC 2.6.99.2). Catalysed by pyridoxine 5-phosphate synthase: Xaut_3878.
(7) Pyridoxine phosphate => Pyridoxal phosphate. Pyridoxine phosphate + Oxygen <=> Hydrogen peroxide + Pyridoxal phosphate (R00278, EC 1.4.3.5). Catalysed by pyridoxamine 5'-phosphate oxidase: Xaut_2478.

Further reactions
* O-Phospho-4-hydroxy-L-threonine => 4-Hydroxy-L-threonine. O-Phospho-4-hydroxy-L-threonine + H2O <=> 4-Hydroxy-L-threonine + Orthophosphate (R05086, EC 4.2.3.1). Catalysed by threonine synthase: Xaut_3524.
* Pyridoxal => Pyridoxal phosphate. ATP + Pyridoxal <=> ADP + Pyridoxal phosphate (R00174, EC 2.7.1.35). Catalysed by pyridoxine kinase: Xaut_1325.
* Pyridoxine <=> Pyridoxal. Pyridoxine + Oxygen <=> Pyridoxal + Hydrogen peroxide (R01711, EC 1.4.3.5). Catalysed by pyridoxamine 5'-phosphate oxidase: Xaut_2478.
* Pyridoxine => Pyridoxine phosphate. ATP + Pyridoxine <=> ADP + Pyridoxine phosphate (R01909, EC 2.7.1.35). Catalysed by pyridoxine kinase: Xaut_1325.
* Pyridoxamine phosphate => Pyridoxal phosphate. Pyridoxamine phosphate + H2O + Oxygen <=> Pyridoxal phosphate + Ammonia + Hydrogen peroxide (R00277, EC 1.4.3.5). Catalysed by pyridoxamine 5'-phosphate oxidase: Xaut_2478.
* Pyridoxamine <=> Pyridoxal. Pyridoxamine + H2O + Oxygen <=> Pyridoxal + Ammonia + Hydrogen peroxide (R01710, EC 1.4.3.5). Catalysed by pyridoxamine 5'-phosphate oxidase: Xaut_2478.
* Pyridoxamine => Pyridoxamine phosphate. ATP + Pyridoxamine <=> ADP + Pyridoxamine phosphate (R02493, EC 2.7.1.35). Catalysed by pyridoxine kinase: Xaut_1325.
